# Biosynthesis of unsaturated fatty acids - Pimephales promelas (fathead minnow)
KEGG pathway pprm01040
Organism: Pimephales promelas (fathead minnow) (Eukaryotes > Animals > Fishes > Cypriniformes)
Projected from a reference pathway through KEGG orthologs, so not all of it need apply to this organism.
Class: Metabolism > Lipid metabolism

beta-Oxidation, peroxisome, VLCFA (module M00861, complete in this genome):
1. (6Z,9Z,12Z,15Z,18Z,21Z)-Tetracosahexaenoyl-CoA => (2E,6Z,9Z,12Z,15Z,18Z,21Z)-Tetracosaheptaenoyl-CoA. (6Z,9Z,12Z,15Z,18Z,21Z)-Tetracosahexaenoyl-CoA + Oxygen <=> (2E,6Z,9Z,12Z,15Z,18Z,21Z)-Tetracosaheptaenoyl-CoA + Hydrogen peroxide (R07934, EC 1.3.3.6). Catalysed by acyl-CoA oxidase: acox1 (120471765), acox3 (120477662).
2. (2E,6Z,9Z,12Z,15Z,18Z,21Z)-Tetracosaheptaenoyl-CoA => (3R,6Z,9Z,12Z,15Z,18Z,21Z)-3-Hydroxytetracosahexaenoyl-CoA. (3R,6Z,9Z,12Z,15Z,18Z,21Z)-3-Hydroxytetracosahexaenoyl-CoA <=> (2E,6Z,9Z,12Z,15Z,18Z,21Z)-Tetracosaheptaenoyl-CoA + H2O (R07935, EC 4.2.1.119). Catalysed by (3R)-3-hydroxyacyl-CoA dehydrogenase / 3a,7a,12a-trihydroxy-5b-cholest-24-enoyl-CoA hydratase / enoyl-CoA hydratase 2: hsd17b4 (120475505).
3. (3R,6Z,9Z,12Z,15Z,18Z,21Z)-3-Hydroxytetracosahexaenoyl-CoA => (6Z,9Z,12Z,15Z,18Z,21Z)-3-Oxotetracosahexaenoyl-CoA. (3R,6Z,9Z,12Z,15Z,18Z,21Z)-3-Hydroxytetracosahexaenoyl-CoA + NAD+ <=> (6Z,9Z,12Z,15Z,18Z,21Z)-3-Oxotetracosahexaenoyl-CoA + NADH + H+ (R07936, EC 1.1.1.-). Catalysed by (3R)-3-hydroxyacyl-CoA dehydrogenase / 3a,7a,12a-trihydroxy-5b-cholest-24-enoyl-CoA hydratase / enoyl-CoA hydratase 2: hsd17b4.
4. (6Z,9Z,12Z,15Z,18Z,21Z)-3-Oxotetracosahexaenoyl-CoA => (4Z,7Z,10Z,13Z,16Z,19Z)-Docosahexaenoyl-CoA. (4Z,7Z,10Z,13Z,16Z,19Z)-Docosahexaenoyl-CoA + Acetyl-CoA <=> CoA + (6Z,9Z,12Z,15Z,18Z,21Z)-3-Oxotetracosahexaenoyl-CoA (R07937, EC 2.3.1.16, 2.3.1.176). Catalysed by acetyl-CoA acyltransferase 1: acaa1 (120476031); sterol carrier protein 2: scp2a (120471423).
5. New starting compound: (6Z,9Z,12Z,15Z,18Z)-Tetracosapentaenoyl-CoA => (2E,6Z,9Z,12Z,15Z,18Z)-Tetracosahexaenoyl-CoA. (6Z,9Z,12Z,15Z,18Z)-Tetracosapentaenoyl-CoA + Oxygen <=> (2E,6Z,9Z,12Z,15Z,18Z)-Tetracosahexaenoyl-CoA + Hydrogen peroxide (R07950, EC 1.3.3.6). Catalysed by acyl-CoA oxidase: acox1, acox3.
6. (2E,6Z,9Z,12Z,15Z,18Z)-Tetracosahexaenoyl-CoA => (3R,6Z,9Z,12Z,15Z,18Z)-3-Hydroxytetracosapentaenoyl-CoA. (3R,6Z,9Z,12Z,15Z,18Z)-3-Hydroxytetracosapentaenoyl-CoA <=> (2E,6Z,9Z,12Z,15Z,18Z)-Tetracosahexaenoyl-CoA + H2O (R07951, EC 4.2.1.119). Catalysed by (3R)-3-hydroxyacyl-CoA dehydrogenase / 3a,7a,12a-trihydroxy-5b-cholest-24-enoyl-CoA hydratase / enoyl-CoA hydratase 2: hsd17b4.
7. (3R,6Z,9Z,12Z,15Z,18Z)-3-Hydroxytetracosapentaenoyl-CoA => (6Z,9Z,12Z,15Z,18Z)-3-Oxotetracosapentaenoyl-CoA. (3R,6Z,9Z,12Z,15Z,18Z)-3-Hydroxytetracosapentaenoyl-CoA + NAD+ <=> (6Z,9Z,12Z,15Z,18Z)-3-Oxotetracosapentaenoyl-CoA + NADH + H+ (R07952, EC 1.1.1.-). Catalysed by (3R)-3-hydroxyacyl-CoA dehydrogenase / 3a,7a,12a-trihydroxy-5b-cholest-24-enoyl-CoA hydratase / enoyl-CoA hydratase 2: hsd17b4.
8. (6Z,9Z,12Z,15Z,18Z)-3-Oxotetracosapentaenoyl-CoA => (4Z,7Z,10Z,13Z,16Z)-Docosapentaenoyl-CoA. (4Z,7Z,10Z,13Z,16Z)-Docosapentaenoyl-CoA + Acetyl-CoA <=> CoA + (6Z,9Z,12Z,15Z,18Z)-3-Oxotetracosapentaenoyl-CoA (R07953, EC 2.3.1.16, 2.3.1.176). Catalysed by acetyl-CoA acyltransferase 1: acaa1; sterol carrier protein 2: scp2a.

Further reactions:
(4Z,7Z,10Z,13Z,16Z,19Z)-Docosahexaenoyl-CoA => (4Z,7Z,10Z,13Z,16Z,19Z)-Docosahexaenoic acid. (4Z,7Z,10Z,13Z,16Z,19Z)-Docosahexaenoyl-CoA + H2O <=> CoA + (4Z,7Z,10Z,13Z,16Z,19Z)-Docosahexaenoic acid (R08180, EC 3.1.2.2). Catalysed by acyl-coenzyme A thioesterase 1/2/4: acot19 (120459102), acot20 (120493728), 120493729.
Palmitoyl-CoA => Hexadecanoic acid. Palmitoyl-CoA + H2O <=> CoA + Hexadecanoic acid (R01274, EC 3.1.2.2). Catalysed by acyl-coenzyme A thioesterase 1/2/4: acot19, acot20, 120493729; acyl-coenzyme A thioesterase 7: acot7 (120473773).
Palmitoyl-CoA => 3-Oxostearoyl-CoA + CO2 + CoA. Malonyl-CoA + Palmitoyl-CoA <=> 3-Oxostearoyl-CoA + CoA + CO2 (R07758, EC 2.3.1.199). Catalysed by elongation of very long chain fatty acids protein 6: elovl6 (120474332), elovl6l (120480051).
3-Oxostearoyl-CoA + NADPH + H+ => NADP+ + 3-Hydroxyoctadecanoyl-CoA. 3-Oxostearoyl-CoA + NADPH + H+ <=> 3-Hydroxyoctadecanoyl-CoA + NADP+ (R07759, EC 1.1.1.330). Catalysed by 17beta-estradiol 17-dehydrogenase / very-long-chain 3-oxoacyl-CoA reductase: hsd17b12b (120464879), hsd17b12a (120469251), hsd20b2 (120469553).
3-Hydroxyoctadecanoyl-CoA => (2E)-Octadecenoyl-CoA. 3-Hydroxyoctadecanoyl-CoA <=> (2E)-Octadecenoyl-CoA + H2O (R07760, EC 4.2.1.134). Catalysed by very-long-chain (3R)-3-hydroxyacyl-CoA dehydratase: hacd2 (120461586), hacd4 (120465335), 120465336, hacd1 (120480173), hacd3 (120493841).
NADPH + H+ + (2E)-Octadecenoyl-CoA => Stearoyl-CoA. (2E)-Octadecenoyl-CoA + NADPH + H+ <=> Stearoyl-CoA + NADP+ (R07761, EC 1.3.1.93). Catalysed by very-long-chain enoyl-CoA reductase: tecrl2b (120482037), tecra (120489016).
Stearoyl-CoA => Oleoyl-CoA. Stearoyl-CoA + 2 Ferrocytochrome b5 + Oxygen + 2 H+ <=> Oleoyl-CoA + 2 Ferricytochrome b5 + 2 H2O (R02222, EC 1.14.19.1). Catalysed by stearoyl-CoA desaturase (Delta-9 desaturase): scd (120462359), scdb (120479705).
Oleoyl-CoA => (9Z)-Octadecenoic acid. Oleoyl-CoA + H2O <=> CoA + (9Z)-Octadecenoic acid (R08176, EC 3.1.2.2). Catalysed by acyl-coenzyme A thioesterase 1/2/4: acot19, acot20, 120493729; acyl-coenzyme A thioesterase 7: acot7.
Linoleoyl-CoA => gamma-Linolenoyl-CoA. Linoleoyl-CoA + 2 Ferrocytochrome b5 + Oxygen + 2 H+ <=> gamma-Linolenoyl-CoA + 2 Ferricytochrome b5 + 2 H2O (R03814, EC 1.14.19.3). Catalysed by acyl-CoA 6-desaturase (Delta-6 desaturase): fads2 (120474050).
gamma-Linolenoyl-CoA => (6Z,9Z,12Z)-Octadecatrienoic acid. gamma-Linolenoyl-CoA + H2O <=> CoA + (6Z,9Z,12Z)-Octadecatrienoic acid (R08181, EC 3.1.2.2). Catalysed by acyl-coenzyme A thioesterase 1/2/4: acot19, acot20, 120493729; acyl-coenzyme A thioesterase 7: acot7.
Linoleoyl-CoA => Linoleate. Linoleoyl-CoA + H2O <=> CoA + Linoleate (R08177, EC 3.1.2.2). Catalysed by acyl-coenzyme A thioesterase 1/2/4: acot19, acot20, 120493729; acyl-coenzyme A thioesterase 7: acot7.
(9Z,12Z,15Z)-Octadecatrienoyl-CoA => (6Z,9Z,12Z,15Z)-Octadecatetraenoyl-CoA. (9Z,12Z,15Z)-Octadecatrienoyl-CoA + 2 Ferrocytochrome b5 + Oxygen + 2 H+ <=> (6Z,9Z,12Z,15Z)-Octadecatetraenoyl-CoA + 2 Ferricytochrome b5 + 2 H2O (R07933, EC 1.14.19.3). Catalysed by acyl-CoA 6-desaturase (Delta-6 desaturase): fads2.
(9Z,12Z,15Z)-Octadecatrienoyl-CoA => (9Z,12Z,15Z)-Octadecatrienoic acid. (9Z,12Z,15Z)-Octadecatrienoyl-CoA + H2O <=> CoA + (9Z,12Z,15Z)-Octadecatrienoic acid (R08178, EC 3.1.2.2). Catalysed by acyl-coenzyme A thioesterase 1/2/4: acot19, acot20, 120493729; acyl-coenzyme A thioesterase 7: acot7.
Oleoyl-CoA => (6Z,9Z)-Octadecadienoyl-CoA. Oleoyl-CoA + 2 Ferrocytochrome b5 + Oxygen + 2 H+ <=> (6Z,9Z)-Octadecadienoyl-CoA + 2 Ferricytochrome b5 + 2 H2O (R12167, EC 1.14.19.3). Catalysed by acyl-CoA 6-desaturase (Delta-6 desaturase): fads2.
Stearoyl-CoA => Octadecanoic acid. Stearoyl-CoA + H2O <=> CoA + Octadecanoic acid (R08174, EC 3.1.2.2). Catalysed by acyl-coenzyme A thioesterase 1/2/4: acot19, acot20, 120493729; acyl-coenzyme A thioesterase 7: acot7.
Eicosanoyl-CoA => Icosanoic acid. Eicosanoyl-CoA + H2O <=> CoA + Icosanoic acid (R08175, EC 3.1.2.2). Catalysed by acyl-coenzyme A thioesterase 1/2/4: acot19, acot20, 120493729.
(9Z,12Z,15Z,18Z,21Z)-Tetracosapentaenoyl-CoA => (6Z,9Z,12Z,15Z,18Z,21Z)-Tetracosahexaenoyl-CoA. (9Z,12Z,15Z,18Z,21Z)-Tetracosapentaenoyl-CoA + 2 Ferrocytochrome b5 + Oxygen + 2 H+ <=> (6Z,9Z,12Z,15Z,18Z,21Z)-Tetracosahexaenoyl-CoA + 2 Ferricytochrome b5 + 2 H2O (R11110, EC 1.14.19.3). Catalysed by acyl-CoA 6-desaturase (Delta-6 desaturase): fads2.
(9Z,12Z,15Z,18Z)-Tetracosatetraenoyl-CoA => (6Z,9Z,12Z,15Z,18Z)-Tetracosapentaenoyl-CoA. (9Z,12Z,15Z,18Z)-Tetracosatetraenoyl-CoA + 2 Ferrocytochrome b5 + Oxygen + 2 H+ <=> (6Z,9Z,12Z,15Z,18Z)-Tetracosapentaenoyl-CoA + 2 Ferricytochrome b5 + 2 H2O (R11111, EC 1.14.19.3). Catalysed by acyl-CoA 6-desaturase (Delta-6 desaturase): fads2.
Icosenoyl-CoA => (8Z,11Z)-Icosadienoyl-CoA. Icosenoyl-CoA + 2 Ferrocytochrome b5 + Oxygen + 2 H+ <=> (8Z,11Z)-Icosadienoyl-CoA + 2 Ferricytochrome b5 + 2 H2O (R12168, EC 1.14.19.3). Catalysed by acyl-CoA 6-desaturase (Delta-6 desaturase): fads2.
(11Z,14Z,17Z)-Icosatrienoyl-CoA => (8Z,11Z,14Z,17Z)-Icosatetraenoyl-CoA. (11Z,14Z,17Z)-Icosatrienoyl-CoA + 2 Ferrocytochrome b5 + Oxygen + 2 H+ <=> (8Z,11Z,14Z,17Z)-Icosatetraenoyl-CoA + 2 Ferricytochrome b5 + 2 H2O (R12170, EC 1.14.19.3). Catalysed by acyl-CoA 6-desaturase (Delta-6 desaturase): fads2.
(5Z,8Z,11Z,14Z,17Z)-Icosapentaenoyl-CoA => (5Z,8Z,11Z,14Z,17Z)-Icosapentaenoic acid. (5Z,8Z,11Z,14Z,17Z)-Icosapentaenoyl-CoA + H2O <=> CoA + (5Z,8Z,11Z,14Z,17Z)-Icosapentaenoic acid (R08179, EC 3.1.2.2). Catalysed by acyl-coenzyme A thioesterase 1/2/4: acot19, acot20, 120493729.
(11Z,14Z)-Icosadienoyl-CoA => 8,11,14-Eicosatrienoyl-CoA. (11Z,14Z)-Icosadienoyl-CoA + 2 Ferrocytochrome b5 + Oxygen + 2 H+ <=> 8,11,14-Eicosatrienoyl-CoA + 2 Ferricytochrome b5 + 2 H2O (R12171, EC 1.14.19.3). Catalysed by acyl-CoA 6-desaturase (Delta-6 desaturase): fads2.
8,11,14-Eicosatrienoyl-CoA => Dihomo-gamma-linolenate. 8,11,14-Eicosatrienoyl-CoA + H2O <=> CoA + Dihomo-gamma-linolenate (R08182, EC 3.1.2.2). Catalysed by acyl-coenzyme A thioesterase 1/2/4: acot19, acot20, 120493729.
Arachidonyl-CoA => Arachidonate. Arachidonyl-CoA + H2O <=> CoA + Arachidonate (R08183, EC 3.1.2.2). Catalysed by acyl-coenzyme A thioesterase 1/2/4: acot19, acot20, 120493729.
Palmitoyl-CoA => Sapienoyl-CoA. Palmitoyl-CoA + 2 Ferrocytochrome b5 + Oxygen + 2 H+ <=> Sapienoyl-CoA + 2 Ferricytochrome b5 + 2 H2O (R12172, EC 1.14.19.3). Catalysed by acyl-CoA 6-desaturase (Delta-6 desaturase): fads2.
Palmitoyl-CoA => Palmitoleoyl-CoA. Palmitoyl-CoA + 2 Ferrocytochrome b5 + Oxygen + 2 H+ <=> Palmitoleoyl-CoA + 2 Ferricytochrome b5 + 2 H2O (R12173, EC 1.14.19.1). Catalysed by stearoyl-CoA desaturase (Delta-9 desaturase): scd, scdb.

Other genes on the map:
elovl2 (120475815): elongation of very long chain fatty acids protein 2 [K10205; EC 2.3.1.199]
elovl5 (120492356): elongation of very long chain fatty acids protein 5 [K10244; EC 2.3.1.199]
elovl1b (120466880): elongation of very long chain fatty acids protein 1 [K10247; EC 2.3.1.199]
elovl1a (120482707): elongation of very long chain fatty acids protein 1 [K10247; EC 2.3.1.199]
elovl4a (120462689): elongation of very long chain fatty acids protein 4 [K10249; EC 2.3.1.199]
elovl4b (120463277): elongation of very long chain fatty acids protein 4 [K10249; EC 2.3.1.199]
elovl8b (120482279): elongation of very long chain fatty acids protein 4 [K10249; EC 2.3.1.199]
120482318: elongation of very long chain fatty acids protein 4 [K10249; EC 2.3.1.199]
elovl8a (120482657): elongation of very long chain fatty acids protein 4 [K10249; EC 2.3.1.199]
elovl7a (120481966): elongation of very long chain fatty acids protein 7 [K10250; EC 2.3.1.199]
elovl7b (120482176): elongation of very long chain fatty acids protein 7 [K10250; EC 2.3.1.199]
120483080: elongation of very long chain fatty acids protein 7 [K10250; EC 2.3.1.199]

Modules complete in this genome:
Fatty acid elongation in endoplasmic reticulum (M00415)
beta-Oxidation, peroxisome, VLCFA (M00861)
